cardiolipin metabolic pathway
Heterocephalus glaber, Rat Genome Database Pathway Ontology annotations

Those metabolic reactions involved in the synthesis, utilization and/or degradation of cardiolipin. The molecule is derived from phosphatidylglycerol as an immature cardiolipin, and further remodeled by phospholipases. Cardiolipin is important for a range of mitochondrial functions.

Identifier: PW:0001344
Parent terms: is a phosphatidylglycerol metabolic pathway
Child terms with annotated genes: cardiolipin biosynthetic pathway (4)
Evidence codes: ISO sequence orthology

Genes annotated directly (4):
- Ckmt1b (creatine kinase, mitochondrial 1B): ISO PMID:24769127
- Cycs (cytochrome c, somatic): ISO PMID:24769127
- Nme4 (NME/NM23 nucleoside diphosphate kinase 4): ISO PMID:24769127
- Tafazzin (tafazzin, phospholipid-lysophospholipid transacylase): ISO PMID:24769127

Further genes annotated to more specific terms (4):
- Ptpmt1 (protein tyrosine phosphatase mitochondrial 1)
- Tamm41 (TAM41 mitochondrial translocator assembly and maintenance homolog)
- Pgs1 (phosphatidylglycerophosphate synthase 1)
- Crls1 (cardiolipin synthase 1)
